Glycolysis / Gluconeogenesis - Martelella endophytica
KEGG pathway mey00010
Organism: Martelella endophytica (Prokaryotes > Bacteria > Alphaproteobacteria > Martelella)
Derived from the reference map by orthology, which does not show that the pathway is active here.
Class: Metabolism > Carbohydrate metabolism

Glycolysis is the process of converting glucose into pyruvate and generating small amounts of ATP (energy) and NADH (reducing power). It is a central pathway that produces important precursor metabolites: six-carbon compounds of glucose-6P and fructose-6P and three-carbon compounds of glycerone-P, glyceraldehyde-3P, glycerate-3P, phosphoenolpyruvate, and pyruvate. Acetyl-CoA, another important precursor metabolite, is produced by oxidative decarboxylation of pyruvate. When the enzyme genes of this pathway are examined in completely sequenced genomes, the reaction steps of three-carbon compounds from glycerone-P to pyruvate form a conserved core module, which is found in almost all organisms and which sometimes contains operon structures in bacterial genomes. Gluconeogenesis is a synthesis pathway of glucose from noncarbohydrate precursors. It is essentially a reversal of glycolysis with minor variations of alternative paths.

Glycolysis, core module involving three-carbon compounds (module M00002, complete in this genome):
1. Glycerone phosphate <=> D-Glyceraldehyde 3-phosphate. D-Glyceraldehyde 3-phosphate <=> Glycerone phosphate (R01015, EC 5.3.1.1). Catalysed by triosephosphate isomerase (TIM): TM49_14180.
2. D-Glyceraldehyde 3-phosphate <=> 3-Phospho-D-glyceroyl phosphate. D-Glyceraldehyde 3-phosphate + Orthophosphate + NAD+ <=> 3-Phospho-D-glyceroyl phosphate + NADH + H+ (R01061, EC 1.2.1.12). Catalysed by glyceraldehyde 3-phosphate dehydrogenase (phosphorylating): gapA (TM49_12860).
3. 3-Phospho-D-glyceroyl phosphate <=> 3-Phospho-D-glycerate. ATP + 3-Phospho-D-glycerate <=> ADP + 3-Phospho-D-glyceroyl phosphate (R01512, EC 2.7.2.3). Catalysed by phosphoglycerate kinase: pgk (TM49_12845).
4. 3-Phospho-D-glycerate <=> 2-Phospho-D-glycerate. 2-Phospho-D-glycerate <=> 3-Phospho-D-glycerate (R01518, EC 5.4.2.11). Catalysed by 2,3-bisphosphoglycerate-dependent phosphoglycerate mutase: TM49_02555.
5. 2-Phospho-D-glycerate <=> Phosphoenolpyruvate. 2-Phospho-D-glycerate <=> Phosphoenolpyruvate + H2O (R00658, EC 4.2.1.11). Catalysed by enolase 1/2/3: eno (TM49_16635).
6. Phosphoenolpyruvate => Pyruvate. ATP + Pyruvate <=> ADP + Phosphoenolpyruvate (R00200, EC 2.7.1.40). Catalysed by pyruvate kinase: TM49_12755.

Pyruvate oxidation, pyruvate => acetyl-CoA (module M00307, complete in this genome):
1. Pyruvate + Thiamin diphosphate => 2-(alpha-Hydroxyethyl)thiamine diphosphate. Pyruvate + Thiamin diphosphate <=> 2-(alpha-Hydroxyethyl)thiamine diphosphate + CO2 (R00014, EC 1.2.4.1). Catalysed by pyruvate dehydrogenase E1 component subunit alpha: TM49_16610; pyruvate dehydrogenase E1 component subunit beta: TM49_16605.
2. 2-(alpha-Hydroxyethyl)thiamine diphosphate + Enzyme N6-(lipoyl)lysine <=> [Dihydrolipoyllysine-residue acetyltransferase] S-acetyldihydrolipoyllysine + Thiamin diphosphate (R03270, EC 1.2.4.1). Catalysed by pyruvate dehydrogenase E1 component subunit alpha: TM49_16610; pyruvate dehydrogenase E1 component subunit beta: TM49_16605.
3. [Dihydrolipoyllysine-residue acetyltransferase] S-acetyldihydrolipoyllysine <=> Acetyl-CoA + Enzyme N6-(dihydrolipoyl)lysine. Acetyl-CoA + Enzyme N6-(dihydrolipoyl)lysine <=> CoA + [Dihydrolipoyllysine-residue acetyltransferase] S-acetyldihydrolipoyllysine (R02569, EC 2.3.1.12). Catalysed by pyruvate dehydrogenase E2 component (dihydrolipoyllysine-residue acetyltransferase): TM49_16600.
* Alternative to steps 1-3: Pyruvate => Acetyl-CoA. Pyruvate + CoA + NAD+ <=> Acetyl-CoA + CO2 + NADH + H+ (R00209, EC 1.2.1.104). Catalysed by pyruvate dehydrogenase E1 component subunit alpha: TM49_16610; pyruvate dehydrogenase E1 component subunit beta: TM49_16605; dihydrolipoyl dehydrogenase: TM49_11060, TM49_16585; pyruvate dehydrogenase E2 component (dihydrolipoyllysine-residue acetyltransferase): TM49_16600.
4. Enzyme N6-(dihydrolipoyl)lysine <=> Enzyme N6-(lipoyl)lysine. Enzyme N6-(dihydrolipoyl)lysine + NAD+ <=> Enzyme N6-(lipoyl)lysine + NADH + H+ (R07618, EC 1.8.1.4). Catalysed by dihydrolipoyl dehydrogenase: TM49_11060, TM49_16585.

Glycolysis (Embden-Meyerhof pathway), glucose => pyruvate (module M00001, partly present):
1. alpha-D-Glucose => alpha-D-Glucose 6-phosphate. ATP + alpha-D-Glucose <=> ADP + alpha-D-Glucose 6-phosphate (R01786, EC 2.7.1.2). Catalysed by glucokinase: TM49_02440.
2. alpha-D-Glucose 6-phosphate <=> D-Fructose 6-phosphate (R13199, EC 5.3.1.9). Catalysed by glucose-6-phosphate isomerase: TM49_05875.
3. D-Fructose 6-phosphate => D-Fructose 1,6-bisphosphate. Reaction R00756 or R05805. No gene is listed for this step.
4. D-Fructose 1,6-bisphosphate <=> Glycerone phosphate + D-Glyceraldehyde 3-phosphate (R01068, EC 4.1.2.13). Catalysed by fructose-bisphosphate aldolase, class II: TM49_11255.
5. Glycerone phosphate <=> D-Glyceraldehyde 3-phosphate. Reaction R01015 (TM49_14180), as in step 1 of module M00002.
6. D-Glyceraldehyde 3-phosphate <=> 3-Phospho-D-glyceroyl phosphate. Reaction R01061 (gapA), as in step 2 of module M00002.
7. 3-Phospho-D-glyceroyl phosphate <=> 3-Phospho-D-glycerate. Reaction R01512 (pgk), as in step 3 of module M00002.
8. 3-Phospho-D-glycerate <=> 2-Phospho-D-glycerate. Reaction R01518 (TM49_02555), as in step 4 of module M00002.
9. 2-Phospho-D-glycerate <=> Phosphoenolpyruvate. Reaction R00658 (eno), as in step 5 of module M00002.
10. Phosphoenolpyruvate => Pyruvate. Reaction R00200 (TM49_12755), as in step 6 of module M00002.

Further reactions:
* Oxaloacetate => Phosphoenolpyruvate. ATP + Oxaloacetate <=> ADP + Phosphoenolpyruvate + CO2 (R00341, EC 4.1.1.49). Catalysed by phosphoenolpyruvate carboxykinase (ATP): TM49_06155.
* alpha-D-Glucose <=> beta-D-Glucose (R01602, EC 5.1.3.3). Catalysed by aldose 1-epimerase: TM49_20615.
* beta-D-Glucose => beta-D-Glucose 6-phosphate. ATP + beta-D-Glucose <=> ADP + beta-D-Glucose 6-phosphate (R01600, EC 2.7.1.2). Catalysed by glucokinase: TM49_02440.
* alpha-D-Glucose 6-phosphate <=> beta-D-Glucose 6-phosphate (R02739, EC 5.3.1.9). Catalysed by glucose-6-phosphate isomerase: TM49_05875.
* alpha-D-Glucose 6-phosphate <=> beta-D-Fructose 6-phosphate (R02740, EC 5.3.1.9). Catalysed by glucose-6-phosphate isomerase: TM49_05875.
* D-Fructose 6-phosphate <=> D-Fructose 1,6-bisphosphate. Diphosphate + D-Fructose 6-phosphate <=> Orthophosphate + D-Fructose 1,6-bisphosphate (R00764, EC 2.7.1.90). Catalysed by diphosphate-dependent phosphofructokinase: TM49_13360.
* Pyruvate <=> Phosphoenolpyruvate. ATP + Pyruvate + Orthophosphate <=> AMP + Phosphoenolpyruvate + Diphosphate (R00206, EC 2.7.9.1). Catalysed by pyruvate, orthophosphate dikinase: TM49_11660.
* Acetate => Acetyl-CoA. ATP + Acetate + CoA <=> AMP + Diphosphate + Acetyl-CoA (R00235, EC 6.2.1.1). Catalysed by acetyl-CoA synthetase: TM49_04855.
* Acetaldehyde <=> Acetate. Acetaldehyde + NAD+ + H2O <=> Acetate + NADH + H+ (R00710, EC 1.2.1.3). Catalysed by aldehyde dehydrogenase (NAD+): TM49_09110, TM49_09675.
* Acetaldehyde <=> Acetate. Acetaldehyde + NADP+ + H2O <=> Acetate + NADPH + H+ (R00711, EC 1.2.1.-). Catalysed by aldehyde dehydrogenase: TM49_22270.
* (S)-Lactate <=> Pyruvate. (S)-Lactate + NAD+ <=> Pyruvate + NADH + H+ (R00703, EC 1.1.1.27). Catalysed by L-lactate dehydrogenase: TM49_00070.
* Ethanol <=> Acetaldehyde. Ethanol + NAD+ <=> Acetaldehyde + NADH + H+ (R00754, EC 1.1.1.1). Catalysed by S-(hydroxymethyl)glutathione dehydrogenase / alcohol dehydrogenase: TM49_17000; acetaldehyde dehydrogenase / alcohol dehydrogenase: TM49_20585; alcohol dehydrogenase, propanol-preferring: TM49_07250.
* D-Glucose 1-phosphate <=> alpha-D-Glucose 6-phosphate (R00959, EC 5.4.2.2). Catalysed by phosphoglucomutase: TM49_01130.

Modules complete in this genome:
* Glycolysis, core module involving three-carbon compounds (M00002)
* Pyruvate oxidation, pyruvate => acetyl-CoA (M00307)
